Amino acid metabolism > degradation > arginine > urease accessory protein activities
Eragrostis curvula, MapMan bin assignment (PLAZA 5.0)

Identifier: 4.2.1.3
Parent bin: Amino acid metabolism > degradation > arginine
Child terms with annotated genes: Amino acid metabolism > degradation > arginine > urease accessory protein activities > urease accessory protein (ureD) (1); Amino acid metabolism > degradation > arginine > urease accessory protein activities > urease accessory protein (ureF) (1); Amino acid metabolism > degradation > arginine > urease accessory protein activities > urease accessory protein (ureG) (1)

Amino acid metabolism > degradation > arginine > urease accessory protein activities > urease accessory protein (ureD) (1):
EJB05_24544

Amino acid metabolism > degradation > arginine > urease accessory protein activities > urease accessory protein (ureF) (1):
EJB05_24491

Amino acid metabolism > degradation > arginine > urease accessory protein activities > urease accessory protein (ureG) (1):
EJB05_36509
